Pathway: Alanine, aspartate and glutamate metabolism - Panicum virgatum (switchgrass)
KEGG pathway pvir00250
Organism: Panicum virgatum (switchgrass) (Eukaryotes > Plants > Monocots > Grass family)
The steps and any description are KEGG's general ones. This genome's genes are matched to them by orthology.
Class: Metabolism > Amino acid metabolism

[GABA (gamma-Aminobutyrate) shunt (module M00027, complete in this genome)]
(1) L-Glutamate => 4-Aminobutanoate. L-Glutamate <=> 4-Aminobutanoate + CO2 (R00261, EC 4.1.1.15). Catalysed by glutamate decarboxylase: 120641146, 120641151, 120690436, 120646727, 120692255, 120678586, 120649947, 120682613, 120712589.
(2) 4-Aminobutanoate <=> Succinate semialdehyde. 4-Aminobutanoate + Pyruvate <=> Succinate semialdehyde + L-Alanine (R10178, EC 2.6.1.96). Catalysed by 4-aminobutyrate---pyruvate transaminase: 120641765, 120679028, 120682433, 120682502, 120711754.
(3) Succinate semialdehyde => Succinate. Succinate semialdehyde + NAD+ + H2O <=> Succinate + NADH + H+ (R00713, EC 1.2.1.24). Catalysed by succinate-semialdehyde dehydrogenase, mitochondrial: 120654790, 120667033.

[Further reactions]
  L-Glutamate <=> Ammonia + 2-Oxoglutarate. L-Glutamate + NAD+ + H2O <=> 2-Oxoglutarate + Ammonia + NADH + H+ (R00243, EC 1.4.1.3). Catalysed by glutamate dehydrogenase (NAD(P)+): 120641403, 120688277, 120649483, 120682035.
  L-Glutamine + 2-Oxoglutarate => L-Glutamate. 2 L-Glutamate + NAD+ <=> L-Glutamine + 2-Oxoglutarate + NADH + H+ (R00093, EC 1.4.1.14). Catalysed by glutamate synthase (NADH): 120675270, 120707627, 120664696, 120697894.
  L-Glutamate <=> Ammonia + 2-Oxoglutarate. L-Glutamate + NADP+ + H2O <=> 2-Oxoglutarate + Ammonia + NADPH + H+ (R00248, EC 1.4.1.3, 1.4.1.4). Catalysed by glutamate dehydrogenase (NAD(P)+): 120641403, 120688277, 120649483, 120682035; glutamate dehydrogenase (NADP+): 120672467, 120709540.
  L-Glutamate => L-Glutamine. ATP + L-Glutamate + Ammonia <=> ADP + Orthophosphate + L-Glutamine (R00253, EC 6.3.1.2). Catalysed by glutamine synthetase: 120641001, 120642051, 120657160, 120690807, 120646816, 120692336, 120650000, 120683477, 120699152.
  L-Glutamine => Ammonia + L-Glutamate. L-Glutamine + H2O <=> L-Glutamate + Ammonia (R00256, EC 6.3.5.5). Catalysed by carbamoyl-phosphate synthase large subunit: 120676624, 120709600; carbamoyl-phosphate synthase small subunit: 120656973, 120649728.
  L-Glutamine => Carbamoyl phosphate. 2 ATP + L-Glutamine + HCO3- + H2O <=> 2 ADP + Orthophosphate + L-Glutamate + Carbamoyl phosphate (R00575, EC 6.3.5.5). Catalysed by carbamoyl-phosphate synthase large subunit: 120676624, 120709600; carbamoyl-phosphate synthase small subunit: 120656973, 120649728.
  2-Oxoglutaramate => 2-Oxoglutarate. 2-Oxoglutaramate + H2O <=> 2-Oxoglutarate + Ammonia (R00269, EC 3.5.1.3). Catalysed by omega-amidase: 120702954, 120691224.
  L-Glutamine => D-Glucosamine 6-phosphate. L-Glutamine + D-Fructose 6-phosphate <=> L-Glutamate + D-Glucosamine 6-phosphate (R00768, EC 2.6.1.16). Catalysed by glutamine---fructose-6-phosphate transaminase (isomerizing): 120686049, 120646074, 120696622, 120682962.
  L-Glutamine => 5-Phosphoribosylamine. 5-Phosphoribosylamine + Diphosphate + L-Glutamate <=> L-Glutamine + 5-Phospho-alpha-D-ribose 1-diphosphate + H2O (R01072, EC 2.4.2.14). Catalysed by amidophosphoribosyltransferase: 120673656, 120708821, 120665377, 120698588.
  (S)-1-Pyrroline-5-carboxylate <=> L-Glutamate. (S)-1-Pyrroline-5-carboxylate + NAD+ + 2 H2O <=> L-Glutamate + NADH + H+ (R00707, EC 1.2.1.88). Catalysed by 1-pyrroline-5-carboxylate dehydrogenase: 120667629, 120697999.
  (S)-1-Pyrroline-5-carboxylate <=> L-Glutamate. (S)-1-Pyrroline-5-carboxylate + NADP+ + 2 H2O <=> L-Glutamate + NADPH + H+ (R00708, EC 1.2.1.88). Catalysed by 1-pyrroline-5-carboxylate dehydrogenase: 120667629, 120697999.
  L-Alanine <=> Pyruvate. L-Alanine + 2-Oxoglutarate <=> Pyruvate + L-Glutamate (R00258, EC 2.6.1.2). Catalysed by alanine transaminase: 120687320, 120687321, 120661844, 120694494, 120679555, 120651165; glutamate--glyoxylate aminotransferase: 120659204, 120660037.
  L-Alanine => Pyruvate. L-Alanine + Glyoxylate <=> Pyruvate + Glycine (R00369, EC 2.6.1.44). Catalysed by alanine-glyoxylate transaminase / (R)-3-amino-2-methylpropionate-pyruvate transaminase: 120647153, 120692741, 120692838, 120665169, 120652427, 120698374; alanine-glyoxylate transaminase / serine-glyoxylate transaminase / serine-pyruvate transaminase: 120665799, 120699049; glutamate--glyoxylate aminotransferase: 120659204, 120660037.
  2-Oxosuccinamate => Oxaloacetate. 2-Oxosuccinamate + H2O <=> Oxaloacetate + Ammonia (R00348, EC 3.5.1.3). Catalysed by omega-amidase: 120702954, 120691224.
  L-Aspartate <=> Oxaloacetate. L-Aspartate + 2-Oxoglutarate <=> Oxaloacetate + L-Glutamate (R00355, EC 2.6.1.1). Catalysed by aspartate aminotransferase, chloroplastic: 120657491, 120645105; aspartate aminotransferase, cytoplasmic: 120672328, 120708120; aspartate aminotransferase, mitochondrial: 120655211, 120695260.
  L-Aspartate => Oxaloacetate. L-Aspartate + H2O + Oxygen <=> Oxaloacetate + Ammonia + Hydrogen peroxide (R00357, EC 1.4.3.16). Catalysed by L-aspartate oxidase: 120640934, 120654585.
  L-Asparagine => L-Aspartate. L-Asparagine + H2O <=> L-Aspartate + Ammonia (R00485, EC 3.5.1.1). Catalysed by L-asparaginase / beta-aspartyl-peptidase: 120650418, 120681451.
  L-Aspartate <=> L-Asparagine. ATP + L-Aspartate + L-Glutamine + H2O <=> AMP + Diphosphate + L-Asparagine + L-Glutamate (R00578, EC 6.3.5.4). Catalysed by asparagine synthase (glutamine-hydrolysing): 120671082, 120690298, 120704649, 120652721.
  L-Aspartate => N6-(1,2-Dicarboxyethyl)-AMP. GTP + IMP + L-Aspartate <=> GDP + Orthophosphate + N6-(1,2-Dicarboxyethyl)-AMP (R01135, EC 6.3.4.4). Catalysed by adenylosuccinate synthase: 120685755, 120643563, 120691859, 120650089.
  N6-(1,2-Dicarboxyethyl)-AMP => Fumarate. N6-(1,2-Dicarboxyethyl)-AMP <=> Fumarate + AMP (R01083, EC 4.3.2.2). Catalysed by adenylosuccinate lyase: 120689811, 120652581.
  L-Aspartate => N-Carbamoyl-L-aspartate. Carbamoyl phosphate + L-Aspartate <=> Orthophosphate + N-Carbamoyl-L-aspartate (R01397, EC 2.1.3.2). Catalysed by aspartate carbamoyltransferase catalytic subunit: 120679407, 120711948.
  L-Aspartate => N-(L-Arginino)succinate. ATP + L-Citrulline + L-Aspartate <=> AMP + Diphosphate + N-(L-Arginino)succinate (R01954, EC 6.3.4.5). Catalysed by argininosuccinate synthase: 120663808, 120697002.
  N-(L-Arginino)succinate => Fumarate. N-(L-Arginino)succinate <=> Fumarate + L-Arginine (R01086, EC 4.3.2.1). Catalysed by argininosuccinate lyase: 120692008, 120652632.

[Modules complete in this genome]
  GABA (gamma-Aminobutyrate) shunt (M00027)
